A KEGG organism pathway
Organism: Culex quinquefasciatus (southern house mosquito) (Eukaryotes > Animals > Insects > Diptera)
Projected from a reference pathway through KEGG orthologs, so not all of it need apply to this organism.

[Genes]
* CpipJ_CPIJ002893: conserved hypothetical protein [K10884]
* CpipJ_CPIJ011452: ku P80 DNA helicase [K10885]
* CpipJ_CPIJ014048: artemis protein [K10887; EC 3.1.-.-]
* CpipJ_CPIJ007259: conserved hypothetical protein [K06642; EC 2.7.11.1]
* CpipJ_CPIJ005161: DNA ligase 4 [K10777; EC 6.5.1.1]
* CpipJ_CPIJ019290: DNA ligase 4 [K10777; EC 6.5.1.1]
* CpipJ_CPIJ015108: conserved hypothetical protein [K10980]
* CpipJ_CPIJ004115: DNA repair protein RAD50 [K10866; EC 3.6.-.-]
* CpipJ_CPIJ004537: double-strand break repair protein MRE11 [K10865]
* CpipJ_CPIJ018249: conserved hypothetical protein [K10865]

The pathway described above: Non-homologous end-joining - Culex quinquefasciatus (southern house mosquito)
KEGG pathway cqu03450
Class: Genetic Information Processing > Replication and repair
